13-LOX and 13-HPL pathway

Organism: Vigna radiata
Source: Plant Reactome R-VRA-1119618; GO: lipoxygenase pathway (GO:0019372)

Inferred computationally, by protein orthology, from the curated rice pathway; names of forms and residue numbers follow that pathway's proteins.

Part of: Secondary metabolism

Steps (the source gives no order):

Step 1. Lipoxygenase
LINA + O2 → 13-HPOD
Location: cytosol
Where:
  LINA = linoleic acid
  13-HPOD = 13(S)-HPODE

Step 2. O2+linolenate->13-HPOT
ALA + O2 → 13-HPOT
Location: cytosol
Enzyme or catalyst: Linoleate 13S-lipoxygenase., linoleate 13S-lipoxygenase activity (EC 1.13.11.12)
Where:
  ALA = alpha-linolenic acid
  13-HPOT = (9Z,11E,13S,15Z)-13-hydroperoxyoctadeca-9,11,15-trienoic acid
  Linoleate 13S-lipoxygenase. = any of Homologues of lipoxygenase protein (LOC_OS03G08220.1), LOC106756179
  Homologues of lipoxygenase protein (LOC_OS03G08220.1) = any of LOC106766401, LOC106760016, LOC106774964, LOC106774108
Follows, from another pathway: a phosphatidylcholine+H2O->a 1-acyl-2-lyso-glycerophosphocholine+linolenate (in Jasmonic acid biosynthesis)

Members (5): LOC106756179, LOC106760016, LOC106766401, LOC106774108, LOC106774964